KBase model GCF_001908275.1: Propanoate metabolism
Organism: Paenibacillus xylanexedens
7 reactions and 5 genes.
The model file names no subsystems; reactions are grouped by the subsystem or pathway that their identifiers have in BiGG, VMH, KEGG or MetaCyc, so a group may be only a fragment of its pathway.

reaction | equation | compartment | EC | gene rule | PMID
rxn00671_c0: 2-Methyl-3-oxopropanoate:NAD+ oxidoreductase (CoA-propanoylating) | NAD + CoA + 3-Oxo-2-methylpropanoate <-> NADH + CO2 + Propionyl-CoA | cytosol | 1.2.1.27 | BS614_RS04950 | -
rxn04794_c0: propanoyl-CoA:formate C-propanoyltransferase | CoA + 2-Oxobutyrate <-> Formate + Propionyl-CoA | cytosol | 2.3.1.-, 2.3.1.54 | pflB [BS614_RS23270] | -
rxn00669_c0: Propanoate:CoA ligase (ADP-forming) | ATP + CoA + Propionate <-> ADP + Phosphate + Propionyl-CoA | cytosol | 6.2.1.13 | acsA [BS614_RS23840] | -
rxn00748_c0: glycerone-phosphate phosphate-lyase (methylglyoxal-forming) | Glycerone-phosphate -> Phosphate + 2-Oxopropanal | cytosol | 4.2.3.3 | mgsA [BS614_RS22400] | -
rxn00986_c0: ATP:propanoate adenylyltransferase | PPi + Propionyladenylate -> ATP + Propionate | cytosol | 6.2.1.1, 6.2.1.17 | acsA [BS614_RS23840] | -
rxn00985_c0: ATP:propanoate phosphotransferase | ATP + Propionate <-> ADP + Propionyl phosphate | cytosol | 2.7.2.1, 2.7.2.15 | BS614_RS22320 | -
rxn00675_c0: Propionyladenylate:CoA propionyltransferase | CoA + Propionyladenylate -> AMP + H+ + Propionyl-CoA | cytosol | 6.2.1.1, 6.2.1.17 | acsA [BS614_RS23840] | -

Genes: BS614_RS04950, pflB, mgsA, acsA, BS614_RS22320